7,8-dihydroneopterin triphosphate biosynthesis in Moritella marina ATCC 15381

Class: Cofactor biosynthesis. Proteins placed by automatic annotation (unreviewed entries).

Sub-pathway: 7,8-dihydroneopterin triphosphate from GTP
Step 1 of 1: GTP cyclohydrolase I (EC 3.5.4.16). Genes: folE (FR932_04445, A0A5J6WJ17)
  GTP + H2O = 7,8-dihydroneopterin 3'-triphosphate + formate + H(+) [RHEA:17473]
